Murein Recycling in Zavarzinella formosa DSM 19928
Subsystem of EMBL GEMs Zavarzinella formosa DSM 19928, a genome-scale metabolic model of Zavarzinella formosa DSM 19928. It holds 3 reactions and 1 gene.
The model file names no subsystems; reactions are grouped by the subsystem or pathway that their identifiers have in BiGG, VMH, KEGG or MetaCyc, so a group may be only a fragment of its pathway.

reaction | equation | compartment | EC | gene rule | PMID
Tripeptide (LalaDgluMdap) transport via ABC system (periplasm) | ATP [cytosol] + H2O [cytosol] + L-alanine-D-glutamate-meso-2,6-diaminoheptanedioate [periplasm] → L-alanine-D-glutamate-meso-2,6-diaminoheptanedioate [cytosol] + ADP [cytosol] + H+ [cytosol] + Phosphate [cytosol] | several | - | - | -
UDP-N-acetylmuramate:L-alanyl-gamma-D-glutamyl-meso-diaminopimelate ligase | L-alanine-D-glutamate-meso-2,6-diaminoheptanedioate + ATP + UDP-N-acetylmuramate → ADP + H+ + Phosphate + UDP-N-acetylmuramoyl-L-alanyl-D-gamma-glutamyl-meso-2,6-diaminopimelate | cytosol | - | - | -
D-alanine-D-alanine dipeptidase | D-Alanyl-D-alanine + H2O → 2 D-Alanine | cytosol | 3.4.13.22 | WP_020475192.1 | -